A KEGG organism pathway
Organism: Halothermothrix orenii (Prokaryotes > Bacteria > Clostridia > Halothermothrix)
Derived from the reference map by orthology, which does not show that the pathway is active here.

[Reaction sequence 1]
1) Acetyl-[acyl-carrier protein] + Malonyl-[acyl-carrier protein] => Acetoacetyl-[acp]. Acetyl-[acyl-carrier protein] + Malonyl-[acyl-carrier protein] <=> Acetoacetyl-[acp] + CO2 + Acyl-carrier protein (R04355, EC 2.3.1.179). Catalysed by 3-oxoacyl-[acyl-carrier-protein] synthase II: Hore_10310.
2) Acetoacetyl-[acp] <=> (3R)-3-Hydroxybutanoyl-[acyl-carrier protein]. (3R)-3-Hydroxybutanoyl-[acyl-carrier protein] + NADP+ <=> Acetoacetyl-[acp] + NADPH + H+ (R04533, EC 1.1.1.100). Catalysed by 3-oxoacyl-[acyl-carrier protein] reductase: Hore_10290.
3) (3R)-3-Hydroxybutanoyl-[acyl-carrier protein] <=> But-2-enoyl-[acyl-carrier protein]. (3R)-3-Hydroxybutanoyl-[acyl-carrier protein] <=> But-2-enoyl-[acyl-carrier protein] + H2O (R04428, EC 4.2.1.59). Catalysed by 3-hydroxyacyl-[acyl-carrier-protein] dehydratase: Hore_17560.
4) But-2-enoyl-[acyl-carrier protein] <=> Butyryl-[acp]. Butyryl-[acp] + NAD+ <=> But-2-enoyl-[acyl-carrier protein] + NADH + H+ (R04429, EC 1.3.1.9). Catalysed by enoyl-[acyl-carrier protein] reductase II: Hore_10270.
5) Butyryl-[acp] + Malonyl-[acyl-carrier protein] => 3-Oxohexanoyl-[acp]. Butyryl-[acp] + Malonyl-[acyl-carrier protein] <=> 3-Oxohexanoyl-[acp] + CO2 + Acyl-carrier protein (R04952, EC 2.3.1.179). Catalysed by 3-oxoacyl-[acyl-carrier-protein] synthase II: Hore_10310.
6) 3-Oxohexanoyl-[acp] <=> (3R)-3-Hydroxyhexanoyl-[acyl-carrier protein]. (3R)-3-Hydroxyhexanoyl-[acyl-carrier protein] + NADP+ <=> 3-Oxohexanoyl-[acp] + NADPH + H+ (R04953, EC 1.1.1.100). Catalysed by 3-oxoacyl-[acyl-carrier protein] reductase: Hore_10290.
7) (3R)-3-Hydroxyhexanoyl-[acyl-carrier protein] <=> trans-Hex-2-enoyl-[acp]. (3R)-3-Hydroxyhexanoyl-[acyl-carrier protein] <=> trans-Hex-2-enoyl-[acp] + H2O (R04954, EC 4.2.1.59). Catalysed by 3-hydroxyacyl-[acyl-carrier-protein] dehydratase: Hore_17560.
8) trans-Hex-2-enoyl-[acp] <=> Hexanoyl-[acp]. Hexanoyl-[acp] + NAD+ <=> trans-Hex-2-enoyl-[acp] + NADH + H+ (R04955, EC 1.3.1.9). Catalysed by enoyl-[acyl-carrier protein] reductase II: Hore_10270.
9) Hexanoyl-[acp] + Malonyl-[acyl-carrier protein] => 3-Oxooctanoyl-[acp]. Hexanoyl-[acp] + Malonyl-[acyl-carrier protein] <=> 3-Oxooctanoyl-[acp] + CO2 + Acyl-carrier protein (R04957, EC 2.3.1.179). Catalysed by 3-oxoacyl-[acyl-carrier-protein] synthase II: Hore_10310.
10) 3-Oxooctanoyl-[acp] <=> (3R)-3-Hydroxyoctanoyl-[acyl-carrier protein]. (3R)-3-Hydroxyoctanoyl-[acyl-carrier protein] + NADP+ <=> 3-Oxooctanoyl-[acp] + NADPH + H+ (R04536, EC 1.1.1.100). Catalysed by 3-oxoacyl-[acyl-carrier protein] reductase: Hore_10290.
11) (3R)-3-Hydroxyoctanoyl-[acyl-carrier protein] <=> trans-Oct-2-enoyl-[acp]. (3R)-3-Hydroxyoctanoyl-[acyl-carrier protein] <=> trans-Oct-2-enoyl-[acp] + H2O (R04537, EC 4.2.1.59). Catalysed by 3-hydroxyacyl-[acyl-carrier-protein] dehydratase: Hore_17560.
12) trans-Oct-2-enoyl-[acp] <=> Octanoyl-[acp]. Octanoyl-[acp] + NAD+ <=> trans-Oct-2-enoyl-[acp] + NADH + H+ (R04958, EC 1.3.1.9). Catalysed by enoyl-[acyl-carrier protein] reductase II: Hore_10270.
13) Octanoyl-[acp] + Malonyl-[acyl-carrier protein] => 3-Oxodecanoyl-[acp]. Octanoyl-[acp] + Malonyl-[acyl-carrier protein] <=> 3-Oxodecanoyl-[acp] + CO2 + Acyl-carrier protein (R04960, EC 2.3.1.179). Catalysed by 3-oxoacyl-[acyl-carrier-protein] synthase II: Hore_10310.
14) 3-Oxodecanoyl-[acp] <=> (3R)-3-Hydroxydecanoyl-[acyl-carrier protein]. (3R)-3-Hydroxydecanoyl-[acyl-carrier protein] + NADP+ <=> 3-Oxodecanoyl-[acp] + NADPH (R04534, EC 1.1.1.100). Catalysed by 3-oxoacyl-[acyl-carrier protein] reductase: Hore_10290.
15) (3R)-3-Hydroxydecanoyl-[acyl-carrier protein] <=> trans-Dec-2-enoyl-[acp]. (3R)-3-Hydroxydecanoyl-[acyl-carrier protein] <=> trans-Dec-2-enoyl-[acp] + H2O (R04535, EC 4.2.1.59). Catalysed by 3-hydroxyacyl-[acyl-carrier-protein] dehydratase: Hore_17560.
16) trans-Dec-2-enoyl-[acp] <=> Decanoyl-[acp]. Decanoyl-[acp] + NAD+ <=> trans-Dec-2-enoyl-[acp] + NADH + H+ (R04961, EC 1.3.1.9). Catalysed by enoyl-[acyl-carrier protein] reductase II: Hore_10270.
17) Decanoyl-[acp] + Malonyl-[acyl-carrier protein] => 3-Oxododecanoyl-[acp]. Decanoyl-[acp] + Malonyl-[acyl-carrier protein] <=> 3-Oxododecanoyl-[acp] + CO2 + Acyl-carrier protein (R04963, EC 2.3.1.179). Catalysed by 3-oxoacyl-[acyl-carrier-protein] synthase II: Hore_10310.
18) 3-Oxododecanoyl-[acp] <=> (3R)-3-Hydroxydodecanoyl-[acyl-carrier protein]. (3R)-3-Hydroxydodecanoyl-[acyl-carrier protein] + NADP+ <=> 3-Oxododecanoyl-[acp] + NADPH + H+ (R04964, EC 1.1.1.100). Catalysed by 3-oxoacyl-[acyl-carrier protein] reductase: Hore_10290.
19) (3R)-3-Hydroxydodecanoyl-[acyl-carrier protein] <=> trans-Dodec-2-enoyl-[acp]. (3R)-3-Hydroxydodecanoyl-[acyl-carrier protein] <=> trans-Dodec-2-enoyl-[acp] + H2O (R04965, EC 4.2.1.59). Catalysed by 3-hydroxyacyl-[acyl-carrier-protein] dehydratase: Hore_17560.
20) trans-Dodec-2-enoyl-[acp] <=> Dodecanoyl-[acyl-carrier protein]. Dodecanoyl-[acyl-carrier protein] + NAD+ <=> trans-Dodec-2-enoyl-[acp] + NADH + H+ (R04724, EC 1.3.1.9). Catalysed by enoyl-[acyl-carrier protein] reductase II: Hore_10270.
21) Dodecanoyl-[acyl-carrier protein] + Malonyl-[acyl-carrier protein] => 3-Oxotetradecanoyl-[acp]. Dodecanoyl-[acyl-carrier protein] + Malonyl-[acyl-carrier protein] <=> 3-Oxotetradecanoyl-[acp] + CO2 + Acyl-carrier protein (R04726, EC 2.3.1.179). Catalysed by 3-oxoacyl-[acyl-carrier-protein] synthase II: Hore_10310.
22) 3-Oxotetradecanoyl-[acp] <=> (3R)-3-Hydroxytetradecanoyl-[acyl-carrier protein]. (3R)-3-Hydroxytetradecanoyl-[acyl-carrier protein] + NADP+ <=> 3-Oxotetradecanoyl-[acp] + NADPH + H+ (R04566, EC 1.1.1.100). Catalysed by 3-oxoacyl-[acyl-carrier protein] reductase: Hore_10290.
23) (3R)-3-Hydroxytetradecanoyl-[acyl-carrier protein] <=> trans-Tetradec-2-enoyl-[acp]. (3R)-3-Hydroxytetradecanoyl-[acyl-carrier protein] <=> trans-Tetradec-2-enoyl-[acp] + H2O (R04568, EC 4.2.1.59). Catalysed by 3-hydroxyacyl-[acyl-carrier-protein] dehydratase: Hore_17560.
24) trans-Tetradec-2-enoyl-[acp] <=> Tetradecanoyl-[acp]. Tetradecanoyl-[acp] + NAD+ <=> trans-Tetradec-2-enoyl-[acp] + NADH + H+ (R04966, EC 1.3.1.9). Catalysed by enoyl-[acyl-carrier protein] reductase II: Hore_10270.
25) Tetradecanoyl-[acp] + Malonyl-[acyl-carrier protein] => 3-Oxohexadecanoyl-[acp]. Tetradecanoyl-[acp] + Malonyl-[acyl-carrier protein] <=> 3-Oxohexadecanoyl-[acp] + CO2 + Acyl-carrier protein (R04968, EC 2.3.1.179). Catalysed by 3-oxoacyl-[acyl-carrier-protein] synthase II: Hore_10310.
26) 3-Oxohexadecanoyl-[acp] <=> (3R)-3-Hydroxypalmitoyl-[acyl-carrier protein]. (3R)-3-Hydroxypalmitoyl-[acyl-carrier protein] + NADP+ <=> 3-Oxohexadecanoyl-[acp] + NADPH + H+ (R04543, EC 1.1.1.100). Catalysed by 3-oxoacyl-[acyl-carrier protein] reductase: Hore_10290.
27) (3R)-3-Hydroxypalmitoyl-[acyl-carrier protein] <=> trans-Hexadec-2-enoyl-[acp]. (3R)-3-Hydroxypalmitoyl-[acyl-carrier protein] <=> trans-Hexadec-2-enoyl-[acp] + H2O (R04544, EC 4.2.1.59). Catalysed by 3-hydroxyacyl-[acyl-carrier-protein] dehydratase: Hore_17560.
28) trans-Hexadec-2-enoyl-[acp] <=> Hexadecanoyl-[acp]. Hexadecanoyl-[acp] + NAD+ <=> trans-Hexadec-2-enoyl-[acp] + NADH + H+ (R04969, EC 1.3.1.9). Catalysed by enoyl-[acyl-carrier protein] reductase II: Hore_10270.

[Reaction sequence 2 (genes listed for only part of it)]
1) Acetyl-CoA <=> Malonyl-CoA. ATP + Acetyl-CoA + HCO3- <=> ADP + Orthophosphate + Malonyl-CoA (R00742, EC 6.4.1.2). Catalysed by acetyl-CoA carboxylase, biotin carboxylase subunit: Hore_06260; acetyl-CoA carboxylase carboxyl transferase subunit alpha: Hore_03200; acetyl-CoA carboxylase carboxyl transferase subunit beta: Hore_03190; acetyl-CoA carboxylase biotin carboxyl carrier protein: Hore_06250.
2) Malonyl-CoA => Malonyl-[acyl-carrier protein]. Malonyl-CoA + Acyl-carrier protein <=> CoA + Malonyl-[acyl-carrier protein] (R01626, EC 2.3.1.39). Catalysed by [acyl-carrier-protein] S-malonyltransferase: Hore_10280.
3) From the substrate of step 1: Acetyl-CoA => Acetyl-[acyl-carrier protein]. Reaction R01624. No gene is listed for this step.
4) Acetyl-[acyl-carrier protein] + Malonyl-[acyl-carrier protein] => Acetoacetyl-[acp]. Reaction R04355 (Hore_10310), as in step 1 of reaction sequence 1.
  Alternative to steps 3-4: Acetyl-CoA + Malonyl-[acyl-carrier protein] => Acetoacetyl-[acp]. Acetyl-CoA + Malonyl-[acyl-carrier protein] <=> Acetoacetyl-[acp] + CoA + CO2 (R10707, EC 2.3.1.180). Catalysed by 3-oxoacyl-[acyl-carrier-protein] synthase III: Hore_10260.

[Further reactions]
  Acyl-[acyl-carrier protein] + Malonyl-[acyl-carrier protein] => 3-Oxoacyl-[acyl-carrier protein]. Acyl-[acyl-carrier protein] + Malonyl-[acyl-carrier protein] <=> 3-Oxoacyl-[acyl-carrier protein] + CO2 + Acyl-carrier protein (R02768, EC 2.3.1.179). Catalysed by 3-oxoacyl-[acyl-carrier-protein] synthase II: Hore_10310.
  3-Oxoacyl-[acyl-carrier protein] <=> (3R)-3-Hydroxyacyl-[acyl-carrier protein]. (3R)-3-Hydroxyacyl-[acyl-carrier protein] + NADP+ <=> 3-Oxoacyl-[acyl-carrier protein] + NADPH + H+ (R02767, EC 1.1.1.100). Catalysed by 3-oxoacyl-[acyl-carrier protein] reductase: Hore_10290.
  (3R)-3-Hydroxyacyl-[acyl-carrier protein] <=> trans-2,3-Dehydroacyl-[acyl-carrier protein]. (3R)-3-Hydroxyacyl-[acyl-carrier protein] <=> trans-2,3-Dehydroacyl-[acyl-carrier protein] + H2O (R10208, EC 4.2.1.59). Catalysed by 3-hydroxyacyl-[acyl-carrier-protein] dehydratase: Hore_17560.
  trans-2,3-Dehydroacyl-[acyl-carrier protein] <=> Acyl-[acyl-carrier protein]. Acyl-[acyl-carrier protein] + NAD+ <=> trans-2,3-Dehydroacyl-[acyl-carrier protein] + NADH + H+ (R01403, EC 1.3.1.9). Catalysed by enoyl-[acyl-carrier protein] reductase II: Hore_10270.
  Hexadecanoyl-[acp] + Malonyl-[acyl-carrier protein] => 3-Oxostearoyl-[acp]. Hexadecanoyl-[acp] + Malonyl-[acyl-carrier protein] <=> 3-Oxostearoyl-[acp] + Acyl-carrier protein + CO2 (R07762, EC 2.3.1.179). Catalysed by 3-oxoacyl-[acyl-carrier-protein] synthase II: Hore_10310.
  3-Oxostearoyl-[acp] <=> (3R)-3-Hydroxyoctadecanoyl-[acyl-carrier protein]. 3-Oxostearoyl-[acp] + NADPH + H+ <=> (3R)-3-Hydroxyoctadecanoyl-[acyl-carrier protein] + NADP+ (R07763, EC 1.1.1.100). Catalysed by 3-oxoacyl-[acyl-carrier protein] reductase: Hore_10290.
  (3R)-3-Hydroxyoctadecanoyl-[acyl-carrier protein] <=> (2E)-Octadecenoyl-[acp]. (3R)-3-Hydroxyoctadecanoyl-[acyl-carrier protein] <=> (2E)-Octadecenoyl-[acp] + H2O (R07764, EC 2.3.1.-, 4.2.1.-). Catalysed by 3-hydroxyacyl-[acyl-carrier-protein] dehydratase: Hore_17560.
  (2E)-Octadecenoyl-[acp] <=> Octadecanoyl-[acyl-carrier protein]. (2E)-Octadecenoyl-[acp] + NADH + H+ <=> Octadecanoyl-[acyl-carrier protein] + NAD+ (R07765, EC 1.3.1.9). Catalysed by enoyl-[acyl-carrier protein] reductase II: Hore_10270.

[Other genes on the map]
  Hore_10300: acyl carrier protein [K02078]

This pathway is Fatty acid biosynthesis - Halothermothrix orenii.
KEGG pathway hor00061
Class: Metabolism > Lipid metabolism

[Modules complete in this genome]
  Fatty acid biosynthesis, initiation (M00082)
  Fatty acid biosynthesis, elongation (M00083)
